Vesicle trafficking > post-Golgi trafficking > target membrane fusion > membrane fusion complexes > Qb-type SNARE components > VTI-group component
Secale cereale, MapMan bin assignment (PLAZA 5.0)

Identifier: 22.3.5.1.2.1
Parent bin: Vesicle trafficking > post-Golgi trafficking > target membrane fusion > membrane fusion complexes > Qb-type SNARE components

Genes assigned to this bin (4):
- GWHGASIY015000
- GWHGASIY004585
- GWHGASIY015584
- GWHGASIY004586
